16S rRNA modification in Candidate division SR1 bacterium RAAC1 SR1 1

Genome GCA_000503875.1 (Other_Bacteria); 8 of 16 orthologous groups present.

- RsmA, 16S rRNA A1518 and A1519 N6-dimethyltransferase RsmA/KsgA/DIM1 (COG0030; EC 2.1.1.182): P148_SR1C00001G1057 (AHB41835.1, 258 aa)
  adenosine(1518)/adenosine(1519) in 16S rRNA + 4 S-adenosyl-L-methionine = N(6)-dimethyladenosine(1518)/N(6)-dimethyladenosine(1519) in 16S rRNA + 4 S-adenosyl-L-homocysteine + 4 H(+)
- RsmB, 16S rRNA C967 or C1407 C5-methylase, RsmB/RsmF family (COG0144; EC 2.1.1.176): P148_SR1C00001G1053 (AHB41831.1, 440 aa)
  cytidine(967) in 16S rRNA + S-adenosyl-L-methionine = 5-methylcytidine(967) in 16S rRNA + S-adenosyl-L-homocysteine + H(+)
- RsmE, 16S rRNA U1498 N3-methylase RsmE (COG1385; EC 2.1.1.193): P148_SR1C00001G0693 (AHB41483.1, 239 aa)
  uridine(1498) in 16S rRNA + S-adenosyl-L-methionine = N(3)-methyluridine(1498) in 16S rRNA + S-adenosyl-L-homocysteine + H(+)
- RsmG, 16S rRNA G527 N7-methylase RsmG (COG0357; EC 2.1.1.170): P148_SR1C00001G0650 (AHB41441.1, 199 aa)
  guanosine(527) in 16S rRNA + S-adenosyl-L-methionine = N(7)-methylguanosine(527) in 16S rRNA + S-adenosyl-L-homocysteine
- RmsH, 16S rRNA C1402 N4-methylase RsmH (COG0275; EC 2.1.1.199): P148_SR1C00001G1058 (AHB41836.1, 284 aa)
  cytidine(1402) in 16S rRNA + S-adenosyl-L-methionine = N(4)-methylcytidine(1402) in 16S rRNA + S-adenosyl-L-homocysteine + H(+)
- RsmI, 16S rRNA C1402 (ribose-2'-O) methylase RsmI (COG0313; EC 2.1.1.198): P148_SR1C00001G0415 (AHB41210.1, 223 aa)
  cytidine(1402) in 16S rRNA + S-adenosyl-L-methionine = 2'-O-methylcytidine(1402) in 16S rRNA + S-adenosyl-L-homocysteine + H(+)
- RsuA, 16S rRNA U516 or 23S rRNA U2605 pseudouridylate synthase RsuA (COG1187; EC 5.4.99.19): P148_SR1C00001G0403 (AHB41198.1, 224 aa), P148_SR1C00001G0652 (AHB41443.1, 242 aa)
  uridine(516) in 16S rRNA = pseudouridine(516) in 16S rRNA
- RlmE, 16S rRNA U1369 methylase RlmE/FtsJ (COG0293): P148_SR1C00001G0140 (AHB40950.1, 199 aa)
Not found in this genome: RsmC (COG2813), RsmD (COG0742), RimM (COG0806), IMP4 (COG2136), Nop10 (COG2260), YbeY (COG0319), Tsr3 (COG2042), GAR1 (COG3277)
